Organism: Syntrophaceticus schinkii. Proteins placed by automatic annotation (unreviewed entries).

Sub-pathway: (S)-dihydroorotate from bicarbonate
Step 2 of 3: aspartate carbamoyltransferase (EC 2.1.3.2). Genes: pyrB (SSCH_470016, A0A0B7MMC2)
  carbamoyl phosphate + L-aspartate = N-carbamoyl-L-aspartate + phosphate + H(+) [RHEA:20013]

Sub-pathway: orotate from (S)-dihydroorotate (NAD(+) route)
Step 1 of 1: dihydroorotate dehydrogenase (NAD(+)) (EC 1.3.1.14). Genes: pyrD (SSCH_470020, A0A0B7MNV1)
  (S)-dihydroorotate + NAD(+) = orotate + NADH + H(+) [RHEA:13513]
  (S)-dihydroorotate + A = orotate + AH2 [RHEA:18073]

Sub-pathway: UMP from orotate
Step 1 of 2: orotate phosphoribosyltransferase (EC 2.4.2.10). Genes: pyrE (SSCH_470022, A0A0B7MFK4)
  orotidine 5'-phosphate + diphosphate = orotate + 5-phospho-alpha-D-ribose 1-diphosphate [RHEA:10380]
Step 2 of 2: orotidine-5'-phosphate decarboxylase (EC 4.1.1.23). Genes: pyrF (SSCH_470021, A0A0B7MMC7)
  orotidine 5'-phosphate + H(+) = UMP + CO2 [RHEA:11596]

Pathway: UMP biosynthesis via de novo pathway (pyrimidine metabolism) in Syntrophaceticus schinkii.
